Pyridoxal 5'-phosphate biosynthesis in Cytospora chrysosperma

Class: Cofactor biosynthesis. Proteins placed by automatic annotation (unreviewed entries).

Member: pyridoxal 5'-phosphate synthase (glutamine hydrolyzing) (EC 4.3.3.6). Genes: VSDG_00500 (A0A423WQ55)
  aldehydo-D-ribose 5-phosphate + D-glyceraldehyde 3-phosphate + L-glutamine = pyridoxal 5'-phosphate + L-glutamate + phosphate + 3 H2O + H(+) [RHEA:31507]
